A KEGG organism pathway
Organism: Streptomyces citrinus (Prokaryotes > Bacteria > Actinomycetota > Streptomyces)
The steps and any description are KEGG's general ones. This genome's genes are matched to them by orthology.
Only part of this genome's gene assignments is listed here.

Reactions:
  Anthraniloyl-CoA => 2-Methylquinolin-4-ol. Anthraniloyl-CoA + 2 Malonyl-CoA <=> 2-Methylquinolin-4-ol + 3 CO2 + 3 CoA (R12049, EC 2.3.1.-). Catalysed by acyl carrier protein: V2W30_35160.

This pathway is Biosynthesis of various antibiotics - Streptomyces citrinus.
KEGG pathway scit00998
Class: Metabolism > Biosynthesis of other secondary metabolites
